Organism: Sutterella parvirubra YIT 11816
Category: Metabolite Pathway / Metabolic
Propagated by homology from SMP0000797

## Summary
Taurine enters into the cytoplasm through a taurine ATP-binding cassette (ABC) transporters. Once inside, the enzyme taurine dioxygenase encourages the interaction between taurine, oxoglutaric acid and oxygen resulting in the release of succinic acid, sulfite, aminoacetaldehyde, and carbon dioxide.

## Proteins
ATP-dependent DNA helicase recG

## Genes in the diagram
recG, HMPREF9440_02526, HMPREF9440_02525, HMPREF9440_00272

## Compounds and other labels in the diagram
Adenosine diphosphate; Adenosine triphosphate; Aminoacetaldehyde; Carbon dioxide; Hydrogen Ion; Oxoglutaric acid; Oxygen; Phosphate; Protein; Succinic acid; Sulfite; Taurine; Water

Pathway: Taurine Metabolism (SMP0381671)